Organism: Agromyces bracchium. Proteins placed by automatic annotation (unreviewed entries).

Member: glycine hydroxymethyltransferase (EC 2.1.2.1). Genes: glyA (GJ743_03930, A0A6I3M5X2)
  (6R)-5,10-methylene-5,6,7,8-tetrahydrofolate + glycine + H2O = (6S)-5,6,7,8-tetrahydrofolate + L-serine [RHEA:15481]
Member: methylenetetrahydrofolate reductase (NADH) (EC 1.5.1.54); methylenetetrahydrofolate reductase [NAD(P)H] (EC 1.5.1.20). Genes: GJ743_04635 (A0A6I3M8H1)
  (6S)-5-methyl-5,6,7,8-tetrahydrofolate + NAD(+) = (6R)-5,10-methylene-5,6,7,8-tetrahydrofolate + NADH + H(+) [RHEA:19821]
Member: methylenetetrahydrofolate dehydrogenase (NADP(+)) (EC 1.5.1.5); methenyltetrahydrofolate cyclohydrolase (EC 3.5.4.9). Genes: folD (GJ743_03925, A0A6I3M3T0)
  (6R)-5,10-methylene-5,6,7,8-tetrahydrofolate + NADP(+) = (6R)-5,10-methenyltetrahydrofolate + NADPH [RHEA:22812]
  (6R)-5,10-methenyltetrahydrofolate + H2O = (6R)-10-formyltetrahydrofolate + H(+) [RHEA:23700]

Pathway: tetrahydrofolate interconversion (one-carbon metabolism) in Agromyces bracchium.
